Lipoprotein biosynthesis (N-acyl transfer) in Micromonospora taraxaci

Class: Protein modification. Proteins placed by automatic annotation (unreviewed entries).

Member: apolipoprotein N-acyltransferase (EC 2.3.1.269). Genes: lnt (FHU34_113587, A0A561W302)
  N-terminal S-1,2-diacyl-sn-glyceryl-L-cysteinyl-[lipoprotein] + a glycerophospholipid = N-acyl-S-1,2-diacyl-sn-glyceryl-L-cysteinyl-[lipoprotein] + a 2-acyl-sn-glycero-3-phospholipid + H(+) [RHEA:48228]
